LPS lipid A biosynthesis in Candidatus Kinetoplastidibacterium stringomonadis TCC290E

Class: Bacterial outer membrane biogenesis. Proteins placed by automatic annotation (unreviewed entries).

Member: UDP-N-acetylglucosamine diphosphorylase (EC 2.7.7.23); glucosamine-1-phosphate N-acetyltransferase (EC 2.3.1.157). Genes: glmU (CONE_0246, M1LR52)
  N-acetyl-alpha-D-glucosamine 1-phosphate + UTP + H(+) = UDP-N-acetyl-alpha-D-glucosamine + diphosphate [RHEA:13509]
  alpha-D-glucosamine 1-phosphate + acetyl-CoA = N-acetyl-alpha-D-glucosamine 1-phosphate + CoA + H(+) [RHEA:13725]
